Pathway: RNA polymerase - Lentilactobacillus hilgardii
KEGG pathway lhil03020
Organism: Lentilactobacillus hilgardii (Prokaryotes > Bacteria > Bacilli > Lentilactobacillus)
The steps and any description are KEGG's general ones. This genome's genes are matched to them by orthology.
Class: Genetic Information Processing > Transcription

[Genes]
- rpoB (G8J22_02023): DNA-directed RNA polymerase subunit beta [K03043; EC 2.7.7.6]
- rpoC (G8J22_02022): DNA-directed RNA polymerase subunit beta' [K03046; EC 2.7.7.6]
- rpoA (G8J22_01992): DNA-directed RNA polymerase subunit alpha [K03040; EC 2.7.7.6]
- rpoZ (G8J22_01556): DNA-directed RNA polymerase subunit omega [K03060; EC 2.7.7.6]
- rpoE (G8J22_01877): DNA-directed RNA polymerase subunit delta [K03048]
